Organism: Jannaschia helgolandensis. Proteins placed by automatic annotation (unreviewed entries).

Sub-pathway: L-leucine from 3-methyl-2-oxobutanoate
Step 1 of 4: 2-isopropylmalate synthase (EC 2.3.3.13). Genes: leuA (SAMN04488526_2975, A0A1H7R8M0)
  3-methyl-2-oxobutanoate + acetyl-CoA + H2O = (2S)-2-isopropylmalate + CoA + H(+) [RHEA:21524]
Step 2 of 4: 3-isopropylmalate dehydratase (EC 4.2.1.33). Genes: leuC (SAMN04488526_0394, A0A1H7GLN7), leuD (SAMN04488526_0544, A0A1H7GWY4)
  (2R,3S)-3-isopropylmalate = (2S)-2-isopropylmalate [RHEA:32287]
Step 3 of 4: 3-isopropylmalate dehydrogenase (EC 1.1.1.85). Genes: leuB (SAMN04488526_0547, A0A1H7H3H0)
  (2R,3S)-3-isopropylmalate + NAD(+) = 4-methyl-2-oxopentanoate + CO2 + NADH [RHEA:32271]
Step 4 of 4: branched-chain-amino-acid transaminase (EC 2.6.1.42). Genes: ilvE (SAMN04488526_0270, A0A1H7FZT9)
  L-leucine + 2-oxoglutarate = 4-methyl-2-oxopentanoate + L-glutamate [RHEA:18321]
  L-isoleucine + 2-oxoglutarate = (S)-3-methyl-2-oxopentanoate + L-glutamate [RHEA:24801]
  L-valine + 2-oxoglutarate = 3-methyl-2-oxobutanoate + L-glutamate [RHEA:24813]

Pathway: L-leucine biosynthesis (amino-acid biosynthesis) in Jannaschia helgolandensis.
